Organism: Carpinus fangiana
Source: MapMan bin assignment (PLAZA 5.0)

Genes assigned to this bin (2):
- Cfa013071
- Cfa020844

MapMan bin: Cellular respiration > glycolysis > cytosolic glycolysis > glyceraldehyde 3-phosphate dehydrogenase activities > NADP-dependent glyceraldehyde 3-phosphate dehydrogenase
Identifier: 2.1.1.4.2
Parent bin: Cellular respiration > glycolysis > cytosolic glycolysis > glyceraldehyde 3-phosphate dehydrogenase activities
